# Cell cycle organisation > cytokinesis > cell-plate formation > SNARE cell-plate vesicle fusion complex > Qb-SNARE component NPSN11

Organism: Acer truncatum
Source: MapMan bin assignment (PLAZA 5.0)

Genes assigned to this bin (1):
- Atru.chr9.1151

Identifier: 13.4.2.3.2
Parent bin: Cell cycle organisation > cytokinesis > cell-plate formation > SNARE cell-plate vesicle fusion complex
